L-methionine biosynthesis via salvage pathway in Chengkuizengella marina

Class: Amino-acid biosynthesis. Proteins placed by automatic annotation (unreviewed entries).

Other members. Genes: ERL59_17185 (A0A6N9Q750)
